Organism: Capsicum annuum
Source: MapMan bin assignment (PLAZA 5.0)

Receptor complex (3):
CAN.G1168.1, CAN.G1661.25, CAN.G1617.2

MapMan bin: Phytohormone action > jasmonic acid > perception and signal transduction
Identifier: 11.7.2
Parent bin: Phytohormone action > jasmonic acid
Child terms with annotated genes: Phytohormone action > jasmonic acid > perception and signal transduction > receptor complex (3)
